NADH dehydrogenase in Gemella haemolysans NCTC10459

Genome GCF_900638055.1 (Bacilli); 1 of 15 orthologous groups present.

- NuoL, Membrane H+-translocase/NADH:ubiquinone oxidoreductase subunit 5 (chain L)/Multisubunit Na+/H+ antiporter, MnhA subunit (COG1009; EC 7.1.1.2): EL214_RS02520 (WP_004264183.1, 788 aa)
Not found in this genome: NuoB (COG0377), NuoD (COG0649), NuoK (COG0713), NuoA (COG0838), NuoJ (COG0839), NuoC (COG0852), NuoH (COG1005), NuoN (COG1007), NuoM (COG1008), NuoG (COG1034), NuoI (COG1143), NuoF (COG1894), NuoE (COG1905), NDUFA12 (COG3761)
